HepG2 (ecModels, cell_lines): Beta oxidation of di-unsaturated fatty acids (n-6) (mitochondrial)
Organism: Homo sapiens
19 reactions and 14 genes.

1. HMR_3275, EC 1.3.8.7, 1.3.8.8, 1.3.8.9, 1.3.99.-
   FAD + linoleoyl-CoA => FADH2 + trans,cis,cis-2,9,12-octadecatrienoyl-CoA  (mitochondria)
   Genes: ACADVL or ACADM or ACAD9

2. HMR_3277, EC 4.2.1.17
   H2O + trans,cis,cis-2,9,12-octadecatrienoyl-CoA => (3S)-3-hydroxylinoleoyl-CoA  (mitochondria)
   Genes: HADHA or ECHS1

3. HMR_3278, EC 1.1.1.35, 1.1.1.211
   (3S)-3-hydroxylinoleoyl-CoA + NAD+ => 3-oxolinoleoyl-CoA + H+ + NADH  (mitochondria)
   Genes: HSD17B10 or HADHA or HADH

4. HMR_3279, EC 2.3.1.16, 1.1.1.211
   3-oxolinoleoyl-CoA + CoA => acetyl-CoA + cis,cis-palmito-7,10-dienoyl-CoA  (mitochondria)
   Genes: HADHA or HADHB or ACAA2

5. HMR_3280, EC 1.3.8.7, 1.3.8.8, 1.3.8.9, 1.3.99.-
   cis,cis-palmito-7,10-dienoyl-CoA + FAD => FADH2 + trans,cis,cis-2,7,10-hexadecatrienoyl-CoA  (mitochondria)
   Genes: ACADVL or ACADM or ACAD9

6. HMR_3281, EC 4.2.1.17
   H2O + trans,cis,cis-2,7,10-hexadecatrienoyl-CoA => (3S)-3-hydroxy-cis,cis-palmito-7,10-dienoyl-CoA  (mitochondria)
   Genes: HADHA or ECHS1

7. HMR_3282, EC 1.1.1.35, 1.1.1.211
   (3S)-3-hydroxy-cis,cis-palmito-7,10-dienoyl-CoA + NAD+ => 3-oxo-cis,cis-7,10-hexadecadienoyl-CoA + H+ + NADH  (mitochondria)
   Genes: HSD17B10 or HADHA or HADH

8. HMR_3283, EC 2.3.1.16, 1.1.1.211
   3-oxo-cis,cis-7,10-hexadecadienoyl-CoA + CoA => acetyl-CoA + cis,cis-myristo-5,8-dienoyl-CoA  (mitochondria)
   Genes: HADHA or HADHB or ACAA2

9. HMR_3284, EC 1.3.8.7, 1.3.8.8, 1.3.8.9, 1.3.99.-
   cis,cis-myristo-5,8-dienoyl-CoA + FAD => FADH2 + trans-2-cis,cis-5,8-tetradecatrienoyl-CoA  (mitochondria)
   Genes: ACADVL or ACADM or ACAD9

10. HMR_3285, EC 4.2.1.17
   H2O + trans-2-cis,cis-5,8-tetradecatrienoyl-CoA => 3(S)-hydroxy-(5Z,8Z)-tetradecadienoyl-CoA  (mitochondria)
   Genes: HADHA or ECHS1

11. HMR_3286, EC 1.1.1.35, 1.1.1.211
   3(S)-hydroxy-(5Z,8Z)-tetradecadienoyl-CoA + NAD+ => 3-oxo-cis,cis-5,8-tetradecadienoyl-CoA + H+ + NADH  (mitochondria)
   Genes: HSD17B10 or HADHA or HADH

12. HMR_3287, EC 2.3.1.16, 1.1.1.211
   3-oxo-cis,cis-5,8-tetradecadienoyl-CoA + CoA => acetyl-CoA + cis,cis-3,6-dodecadienoyl-CoA  (mitochondria)
   Genes: HADHA or HADHB or ACAA2

13. HMR_3288, EC 5.3.3.8, 5.3.3.-
   cis,cis-3,6-dodecadienoyl-CoA + FAD => FADH2 + trans,cis-lauro-2,6-dienoyl-CoA  (mitochondria)
   Genes: ECH1 or ECI1 or ECI2

14. HMR_3290, EC 4.2.1.17
   H2O + trans,cis-lauro-2,6-dienoyl-CoA => (3S)-3-hydroxydodec-cis-6-enoyl-CoA  (mitochondria)
   Genes: HADHA or ECHS1

15. HMR_3292, EC 1.1.1.35, 1.1.1.211
   (3S)-3-hydroxydodec-cis-6-enoyl-CoA + NAD+ => 3-oxolaur-6-cis-enoyl-CoA + H+ + NADH  (mitochondria)
   Genes: HSD17B10 or HADHA or HADH

16. HMR_3293, EC 2.3.1.16, 1.1.1.211
   3-oxolaur-6-cis-enoyl-CoA + CoA => 4-cis-decenoyl-CoA + acetyl-CoA  (mitochondria)
   Genes: HADHA or HADHB or ACAA2

17. HMR_3294, EC 1.3.8.7, 1.3.8.8, 1.3.8.9, 1.3.99.-
   4-cis-decenoyl-CoA + FAD => 2-trans-4-cis-decadienoyl-CoA + FADH2  (mitochondria)
   Genes: ACADVL or ACADM or ACAD9

18. 2, 4-Dienoyl Coenzyme A Reductase (NADPH) (HMR_3296), EC 1.3.1.34
   2-trans-4-cis-decadienoyl-CoA + NAD+ => H+ + NADH + trans-3-decenoyl-CoA  (mitochondria)
   Genes: DECR1 or DECR2

19. HMR_3298, EC 5.3.3.8
   (2E)-decenoyl-CoA <=> trans-3-decenoyl-CoA  (mitochondria)
   Genes: ECI1 or ECI2